A KEGG organism pathway
Organism: Lepidochelys kempii (Atlantic ridley) (Eukaryotes > Animals > Reptiles > Testudines)
The steps and any description are KEGG's general ones. This genome's genes are matched to them by orthology.
Only part of this genome's gene assignments is listed here.

[Reactions]
  Aldophosphamide => 4-Glutathionyl cyclophosphamide. Aldophosphamide + Glutathione <=> 4-Glutathionyl cyclophosphamide + H2O (R08280, EC 2.5.1.18). Catalysed by prostaglandin-H2 D-isomerase / glutathione transferase: HPGDS (140910236); glutathione S-transferase kappa 1: 140897715, GSTK1 (140905613); glutathione S-transferase P: GSTP1 (140912381).
  Aldophosphamide => Alcophosphamide. Aldophosphamide + NADH + H+ <=> Alcophosphamide + NAD+ (R08281, EC 1.1.1.1). Catalysed by S-(hydroxymethyl)glutathione dehydrogenase / alcohol dehydrogenase: 140910252; alcohol dehydrogenase 4: 140910254.
  Aldophosphamide => Carboxyphosphamide. Aldophosphamide + NAD+ + H2O <=> Carboxyphosphamide + NADH + H+ (R08282, EC 1.2.1.5). Catalysed by aldehyde dehydrogenase (NAD(P)+): ALDH3B1 (140912401), 140912402.
  Aldophosphamide => Carboxyphosphamide. Aldophosphamide + NADP+ + H2O <=> Carboxyphosphamide + NADPH + H+ (R08283, EC 1.2.1.5). Catalysed by aldehyde dehydrogenase (NAD(P)+): ALDH3B1, 140912402.
  2-Phenyl-1,3-propanediol monocarbamate => 3-Carbamoyl-2-phenylpropionaldehyde. 2-Phenyl-1,3-propanediol monocarbamate + NAD+ <=> 3-Carbamoyl-2-phenylpropionaldehyde + NADH + H+ (R08306, EC 1.1.1.1). Catalysed by S-(hydroxymethyl)glutathione dehydrogenase / alcohol dehydrogenase: 140910252; alcohol dehydrogenase 4: 140910254.
  3-Carbamoyl-2-phenylpropionaldehyde => 3-Carbamoyl-2-phenylpropionic acid. 3-Carbamoyl-2-phenylpropionaldehyde + NAD+ + H2O <=> 3-Carbamoyl-2-phenylpropionic acid + NADH + H+ (R08307, EC 1.2.1.5). Catalysed by aldehyde dehydrogenase (NAD(P)+): ALDH3B1, 140912402.
  4-Hydroxy-5-phenyltetrahydro-1,3-oxazin-2-one => 5-Phenyl-1,3-oxazinane-2,4-dione. 4-Hydroxy-5-phenyltetrahydro-1,3-oxazin-2-one + NAD+ <=> 5-Phenyl-1,3-oxazinane-2,4-dione + NADH + H+ (R08310, EC 1.1.1.1). Catalysed by S-(hydroxymethyl)glutathione dehydrogenase / alcohol dehydrogenase: 140910252; alcohol dehydrogenase 4: 140910254.
  Didemethylcitalopram => Citalopram aldehyde. Didemethylcitalopram + H2O + Oxygen <=> Citalopram aldehyde + Ammonia + Hydrogen peroxide (R08348, EC 1.4.3.4). Catalysed by monoamine oxidase: MAOA (140916944), 140916959.
  Citalopram aldehyde => Citalopram propionic acid. Citalopram aldehyde + H2O + Oxygen <=> Citalopram propionic acid + Hydrogen peroxide (R08349, EC 1.2.3.1). Catalysed by aldehyde oxidase: 140895790.
  Demethylcitalopram => Citalopram aldehyde. Demethylcitalopram + Oxygen + H2O <=> Citalopram aldehyde + Methylamine + Hydrogen peroxide (R08347, EC 1.4.3.4). Catalysed by monoamine oxidase: MAOA, 140916959.
  Citalopram (USP/INN) => Citalopram aldehyde. Citalopram + Oxygen + H2O <=> Citalopram aldehyde + Dimethylamine + Hydrogen peroxide (R08346, EC 1.4.3.4). Catalysed by monoamine oxidase: MAOA, 140916959.

The pathway described above: Drug metabolism - cytochrome P450 - Lepidochelys kempii (Atlantic ridley)
KEGG pathway lkp00982
Class: Metabolism > Xenobiotics biodegradation and metabolism
